Biotin biosynthesis in Candidatus Thiodiazotropha endoloripes

Class: Cofactor biosynthesis. Proteins placed by automatic annotation (unreviewed entries).

Sub-pathway: 7,8-diaminononanoate from 8-amino-7-oxononanoate (SAM route)
Step 1 of 1: adenosylmethionine--8-amino-7-oxononanoate transaminase (EC 2.6.1.62). Genes: bioA (A3196_02220, A0A1E2ULQ1)
  (8S)-8-amino-7-oxononanoate + S-adenosyl-L-methionine = S-adenosyl-4-methylsulfanyl-2-oxobutanoate + (7R,8S)-7,8-diammoniononanoate [RHEA:16861]

Sub-pathway: biotin from 7,8-diaminononanoate
Step 1 of 2: dethiobiotin synthase (EC 6.3.3.3). Genes: bioD (A3196_06920, A0A1E2UPR1)
  (7R,8S)-7,8-diammoniononanoate + CO2 + ATP = (4R,5S)-dethiobiotin + ADP + phosphate + 3 H(+) [RHEA:15805]
Step 2 of 2: biotin synthase (EC 2.8.1.6). Genes: bioB (A3196_06900, A0A1E2UVC5)
  (4R,5S)-dethiobiotin + (sulfur carrier)-SH + 2 reduced [2Fe-2S]-[ferredoxin] + 2 S-adenosyl-L-methionine = (sulfur carrier)-H + biotin + 2 5'-deoxyadenosine + 2 L-methionine + 2 oxidized [2Fe-2S]-[ferredoxin] [RHEA:22060]

Not placed at a step:
Member: malonyl-[acyl-carrier protein] O-methyltransferase (EC 2.1.1.197). Genes: bioC (A3196_06915, A0A1E2UPC9)
  malonyl-[ACP] + S-adenosyl-L-methionine = malonyl-[ACP] methyl ester + S-adenosyl-L-homocysteine [RHEA:17105]
Member: 8-amino-7-oxononanoate synthase (EC 2.3.1.47). Genes: bioF (A3196_06905, A0A1E2UUU0)
  6-carboxyhexanoyl-[ACP] + L-alanine + H(+) = (8S)-8-amino-7-oxononanoate + holo-[ACP] + CO2 [RHEA:42288]
Member: pimeloyl-[acyl-carrier protein] methyl ester esterase (EC 3.1.1.85). Genes: bioH (A3196_06910, A0A1E2UP23)
  6-carboxyhexanoyl-[ACP] methyl ester + H2O = 6-carboxyhexanoyl-[ACP] + methanol + H(+) [RHEA:42700]
